Organism: Hesseltinella vesiculosa. Proteins placed by automatic annotation (unreviewed entries).

Sub-pathway: (R)-pantoate from 3-methyl-2-oxobutanoate
Step 1 of 2: 3-methyl-2-oxobutanoate hydroxymethyltransferase (EC 2.1.2.11). Genes: DM01DRAFT_1334021 (A0A1X2GMN9)
  (6R)-5,10-methylene-5,6,7,8-tetrahydrofolate + 3-methyl-2-oxobutanoate + H2O = 2-dehydropantoate + (6S)-5,6,7,8-tetrahydrofolate [RHEA:11824]

Sub-pathway: (R)-pantothenate from (R)-pantoate and beta-alanine
Step 1 of 1: pantoate--beta-alanine ligase (AMP-forming) (EC 6.3.2.1). Genes: DM01DRAFT_1404743 (A0A1X2GSQ0)
  (R)-pantoate + beta-alanine + ATP = (R)-pantothenate + AMP + diphosphate + H(+) [RHEA:10912]

Pathway: (R)-pantothenate biosynthesis (cofactor biosynthesis) in Hesseltinella vesiculosa.
